LPS core biosynthesis in Xanthobacter tagetidis

Class: Bacterial outer membrane biogenesis. Proteins placed by automatic annotation (unreviewed entries).

Member: D-glycero-beta-D-manno-heptose 1-phosphate adenylyltransferase (EC 2.7.7.70); D-glycero-beta-D-manno-heptose-7-phosphate kinase (EC 2.7.1.167). Genes: rfaE1 (D9R14_20105, A0A3L7A0B8)
  D-glycero-beta-D-manno-heptose 1-phosphate + ATP + H(+) = ADP-D-glycero-beta-D-manno-heptose + diphosphate [RHEA:27465]
  D-glycero-beta-D-manno-heptose 7-phosphate + ATP = D-glycero-beta-D-manno-heptose 1,7-bisphosphate + ADP + H(+) [RHEA:27473]
Member: lipid IVA 3-deoxy-D-manno-octulosonic acid transferase (EC 2.4.99.12). Genes: D9R14_16060 (A0A3L7A6L2)
  lipid IVA (E. coli) + CMP-3-deoxy-beta-D-manno-octulosonate = alpha-Kdo-(2->6)-lipid IVA (E. coli) + CMP + H(+) [RHEA:28066]
